D-alanine biosynthesis in Geodermatophilus sabuli

Class: Amino-acid biosynthesis. Proteins placed by automatic annotation (unreviewed entries).

Sub-pathway: D-alanine from L-alanine
Step 1 of 1: alanine racemase (EC 5.1.1.1). Genes: SAMN06893097_102415 (A0A285ECC8), GCU56_09485 (A0A7K3W148)
  L-alanine = D-alanine [RHEA:20249]
